A KEGG organism pathway
Organism: Dyella terrae (Prokaryotes > Bacteria > other Gammaproteobacteria > Dyella)
Genes are placed on KEGG's reference pathway by orthology. The organism may not use every step.

## Reactions
  1-Hydroxymethylnaphthalene => 1-Naphthaldehyde. 1-Hydroxymethylnaphthalene + NAD+ <=> 1-Naphthaldehyde + NADH + H+ (R06917, EC 1.1.1.1). Catalysed by S-(hydroxymethyl)glutathione dehydrogenase / alcohol dehydrogenase: DYST_01403; alcohol dehydrogenase, propanol-preferring: DYST_04774.
  (2-Naphthyl)methanol => 2-Naphthaldehyde. (2-Naphthyl)methanol + NAD+ <=> 2-Naphthaldehyde + NADH + H+ (R06927, EC 1.1.1.1). Catalysed by S-(hydroxymethyl)glutathione dehydrogenase / alcohol dehydrogenase: DYST_01403; alcohol dehydrogenase, propanol-preferring: DYST_04774.

This pathway is Naphthalene degradation - Dyella terrae.
KEGG pathway dta00626
Class: Metabolism > Xenobiotics biodegradation and metabolism
